NAD(+) biosynthesis in Thermococcus camini

Class: Cofactor biosynthesis. Proteins placed by automatic annotation (unreviewed entries).

Sub-pathway: NAD(+) from deamido-NAD(+) (ammonia route)
Step 1 of 1: NAD(+) synthase (EC 6.3.1.5). Genes: nadE (TIRI35C_0097, A0A7G2D7X9)
  deamido-NAD(+) + NH4(+) + ATP = AMP + diphosphate + NAD(+) + H(+) [RHEA:21188]

Sub-pathway: NAD(+) from nicotinamide D-ribonucleotide
Step 1 of 1: nicotinamide-nucleotide adenylyltransferase (EC 2.7.7.1). Genes: TIRI35C_1623 (A0A7G2D8H2)
  beta-nicotinamide D-ribonucleotide + ATP + H(+) = diphosphate + NAD(+) [RHEA:21360]

Sub-pathway: iminoaspartate from L-aspartate (oxidase route)
Step 1 of 1: L-aspartate oxidase (EC 1.4.3.16). Genes: nadB (TIRI35C_0219, A0A7G2D6W6)
  L-aspartate + O2 = iminosuccinate + H2O2 [RHEA:25876]

Sub-pathway: nicotinate D-ribonucleotide from nicotinate
Step 1 of 1: nicotinate phosphoribosyltransferase (EC 6.3.4.21). Genes: TIRI35C_1831 (A0A7G2D9R7)
  5-phospho-alpha-D-ribose 1-diphosphate + nicotinate + ATP + H2O = nicotinate beta-D-ribonucleotide + ADP + phosphate + diphosphate [RHEA:36163]

Sub-pathway: quinolinate from iminoaspartate
Step 1 of 1: quinolinate synthase (EC 2.5.1.72). Genes: nadA (TIRI35C_0221, A0A7G2D573)
  iminosuccinate + dihydroxyacetone phosphate = quinolinate + phosphate + 2 H2O + H(+) [RHEA:25888]

Sub-pathway: nicotinate D-ribonucleotide from quinolinate
Step 1 of 1: nicotinate-nucleotide diphosphorylase (carboxylating) (EC 2.4.2.19). Genes: nadC (TIRI35C_0222, A0A7G2D523)
  nicotinate beta-D-ribonucleotide + CO2 + diphosphate = quinolinate + 5-phospho-alpha-D-ribose 1-diphosphate + 2 H(+) [RHEA:12733]
